Protein lipoylation via exogenous pathway in Pseudocercospora fuligena

Class: Protein modification. Proteins placed by automatic annotation (unreviewed entries).

Other members. Genes: HII31_11906 (A0A8H6VFX9)
